Carbohydrate-active enzymes of one genome, by CAZy family (locus or protein name [GenBank protein]).
Glycoside Hydrolases (GH) in 9 proteins; GlycosylTransferases (GT) in 22 proteins; Carbohydrate-Binding Modules (CBM) in 4 proteins

GH13
  QA542_00050 (TreC) [WFR69809.1]
GH25
  QA542_00910 [WFR69929.1]
GH32
  QA542_05745 [WFR70594.1]
GH73
  QA542_10275 (fragment) [WFR70775.1]
  QA542_06690 [WFR70706.1]
GH170
  QA542_04470 [WFR70427.1]
GHnc
  QA542_05475 [WFR70564.1]
  QA542_02055 [WFR70089.1]
  QA542_02050 [WFR70088.1]
GT1
  QA542_01340 [WFR69984.1]
GT2
  QA542_11135 [WFR69504.1]
  QA542_01725 [WFR70036.1]
  QA542_12140 [WFR69653.1]
  QA542_03260 [WFR70260.1]
  QA542_09730 [WFR69284.1]
  QA542_01830 (fragment) [WFR70054.1]
  QA542_08940 [WFR69176.1]
  QA542_02480 [WFR70154.1]
  QA542_11800 [WFR69602.1]
GT4
  QA542_12790 (fragment) [WFR69745.1]
  QA542_12795 (fragment) [WFR69746.1]
  QA542_12780 [WFR69743.1]
  QA542_08185 (BshA) [WFR69067.1]
  QA542_04185 [WFR70387.1]
GT8
  QA542_02020 (GtfB) (fragment) [WFR70728.1]
GT28
  QA542_10415 [WFR69390.1]
  QA542_08365 [WFR69092.1]
GT51
  QA542_06160 (SgtB) [WFR70659.1]
  QA542_06890 [WFR68882.1]
GT119
  QA542_05530 [WFR70570.1]
  QA542_09945 [WFR69321.1]
CBM50
  QA542_08080 [WFR69050.1]
CBM50+CBM50
  QA542_12035 [WFR69638.1]
CBM50+CBM50+CBM50
  QA542_00110 [WFR69817.1]
  QA542_00395 [WFR69857.1]

Together, these records describe Staphylococcus saprophyticus Sample9_1.